Pyruvate metabolism - Mycoplasmopsis edwardii
KEGG pathway medw00620
Organism: Mycoplasmopsis edwardii (Prokaryotes > Bacteria > Mycoplasmatota > Mycoplasmopsis)
Genes are placed on KEGG's reference pathway by orthology. The organism may not use every step.
Class: Metabolism > Carbohydrate metabolism

[Phosphate acetyltransferase-acetate kinase pathway, acetyl-CoA => acetate (module M00579, complete in this genome)]
(1) Acetyl-CoA <=> Acetyl phosphate. Acetyl-CoA + Orthophosphate <=> CoA + Acetyl phosphate (R00230, EC 2.3.1.8). Catalysed by phosphate acetyltransferase: MCYN0517 (NCTC10132_00436).
(2) Acetyl phosphate <=> Acetate. ATP + Acetate <=> ADP + Acetyl phosphate (R00315, EC 2.7.2.1). Catalysed by acetate kinase: MCYN0802 (NCTC10132_00149).

[Further reactions]
  Pyruvate + Thiamin diphosphate => 2-(alpha-Hydroxyethyl)thiamine diphosphate. Pyruvate + Thiamin diphosphate <=> 2-(alpha-Hydroxyethyl)thiamine diphosphate + CO2 (R00014, EC 1.2.4.1). Catalysed by pyruvate dehydrogenase E1 component subunit beta: pdhB (NCTC10132_00443).
  2-(alpha-Hydroxyethyl)thiamine diphosphate + Enzyme N6-(lipoyl)lysine <=> [Dihydrolipoyllysine-residue acetyltransferase] S-acetyldihydrolipoyllysine + Thiamin diphosphate (R03270, EC 1.2.4.1). Catalysed by pyruvate dehydrogenase E1 component subunit beta: pdhB.
  [Dihydrolipoyllysine-residue acetyltransferase] S-acetyldihydrolipoyllysine <=> Acetyl-CoA + Enzyme N6-(dihydrolipoyl)lysine. Acetyl-CoA + Enzyme N6-(dihydrolipoyl)lysine <=> CoA + [Dihydrolipoyllysine-residue acetyltransferase] S-acetyldihydrolipoyllysine (R02569, EC 2.3.1.12). Catalysed by pyruvate dehydrogenase E2 component (dihydrolipoyllysine-residue acetyltransferase): pdhC_2 (NCTC10132_00445).
  Enzyme N6-(dihydrolipoyl)lysine <=> Enzyme N6-(lipoyl)lysine. Enzyme N6-(dihydrolipoyl)lysine + NAD+ <=> Enzyme N6-(lipoyl)lysine + NADH + H+ (R07618, EC 1.8.1.4). Catalysed by dihydrolipoyl dehydrogenase: pdhD_1 (NCTC10132_00447), trxB_1 (NCTC10132_01045).
  Phosphoenolpyruvate => Pyruvate. ATP + Pyruvate <=> ADP + Phosphoenolpyruvate (R00200, EC 2.7.1.40). Catalysed by pyruvate kinase: pyk_2 (NCTC10132_01143).
  (R)-Lactate <=> Pyruvate. (R)-Lactate + NAD+ <=> Pyruvate + NADH + H+ (R00704, EC 1.1.1.28). Catalysed by D-lactate dehydrogenase: ldhA2 (NCTC10132_00915).
  Phosphoenolpyruvate => Pyruvate. Nucleoside triphosphate + Pyruvate <=> NDP + Phosphoenolpyruvate (R02320, EC 2.7.1.40). Catalysed by pyruvate kinase: pyk_2.
  Acetaldehyde <=> Acetate. Acetaldehyde + NAD+ + H2O <=> Acetate + NADH + H+ (R00710, EC 1.2.1.3). Catalysed by aldehyde dehydrogenase (NAD+): calB (NCTC10132_00058).
  (R)-S-Lactoylglutathione => (R)-Lactate. (R)-S-Lactoylglutathione + H2O <=> Glutathione + (R)-Lactate (R01736, EC 3.1.2.6). Catalysed by hydroxyacylglutathione hydrolase: rnjA_2 (NCTC10132_00828).

[Modules complete in this genome]
  Phosphate acetyltransferase-acetate kinase pathway, acetyl-CoA => acetate (M00579)
